Organism: Schizopora paradoxa. Proteins placed by automatic annotation (unreviewed entries).

Sub-pathway: AMP from adenine
Step 1 of 1: adenine phosphoribosyltransferase (EC 2.4.2.7). Genes: SCHPADRAFT_901569 (A0A0H2RWA6)
  AMP + diphosphate = 5-phospho-alpha-D-ribose 1-diphosphate + adenine [RHEA:16609]

Sub-pathway: AMP from adenosine
Step 1 of 1: adenosine kinase (EC 2.7.1.20). Genes: SCHPADRAFT_863371 (A0A0H2SFK0)
  adenosine + ATP = AMP + ADP + H(+) [RHEA:20824]

Pathway: AMP biosynthesis via salvage pathway (purine metabolism) in Schizopora paradoxa.
